MapMan bin: Lipid metabolism > glycerolipid metabolism > glycerolipid degradation > glycerol metabolism > glycerol kinase
Species: Lotus japonicus
Database: MapMan bin assignment (MapMan store resource 543)
Identifier: 5.2.10.3.2
Parent bin: Lipid metabolism > glycerolipid metabolism > glycerolipid degradation > glycerol metabolism

Genes assigned to this bin (1):
- lotjagi3g1v0354200
